Phenylalanine metabolism - Nostocales cyanobacterium HT-58-2
KEGG pathway ncn00360
Organism: Nostocales cyanobacterium HT-58-2 (Prokaryotes > Bacteria > Cyanobacteriota > unclassified Nostocales)
Derived from the reference map by orthology, which does not show that the pathway is active here.
Class: Metabolism > Amino acid metabolism

Reactions:
- (3S)-3-Hydroxyadipyl-CoA => 3-Oxoadipyl-CoA. (3S)-3-Hydroxyadipyl-CoA + NAD+ <=> 3-Oxoadipyl-CoA + NADH + H+ (R06941, EC 1.1.1.157). Catalysed by 3-hydroxybutyryl-CoA dehydrogenase: BZZ01_15480, BZZ01_17425.
- Phenylpyruvate <=> L-Phenylalanine. L-Phenylalanine + 2-Oxoglutarate <=> Phenylpyruvate + L-Glutamate (R00694, EC 2.6.1.1, 2.6.1.9). Catalysed by aspartate aminotransferase: BZZ01_11905; histidinol-phosphate aminotransferase: BZZ01_21730, BZZ01_25020.
- Phenylpyruvate => 2-Hydroxyphenylacetate. Phenylpyruvate + Oxygen <=> 2-Hydroxyphenylacetate + CO2 (R01372, EC 1.13.11.27). Catalysed by 4-hydroxyphenylpyruvate dioxygenase: BZZ01_21130.
- Phenylacetaldehyde <=> Phenylacetic acid. Phenylacetaldehyde + NAD+ + H2O <=> Phenylacetic acid + NADH + H+ (R02536, EC 1.2.1.39). Catalysed by phenylacetaldehyde dehydrogenase: BZZ01_08485.
- Phenylpyruvate <=> 2-Hydroxy-3-phenylpropenoate (R01378, EC 5.3.2.1). Catalysed by phenylpyruvate tautomerase: BZZ01_27075.
- 2-Phenylacetamide => Phenylacetic acid. 2-Phenylacetamide + H2O <=> Phenylacetic acid + Ammonia (R02540, EC 3.5.1.4). Catalysed by amidase: BZZ01_16105, BZZ01_21030.
- L-Phenylalanine => Phenethylamine. L-Phenylalanine <=> Phenethylamine + CO2 (R00699, EC 4.1.1.28). Catalysed by aromatic-L-amino-acid/L-tryptophan decarboxylase: BZZ01_01425.
- Phenethylamine <=> Phenylacetaldehyde. Phenethylamine + Oxygen + H2O <=> Phenylacetaldehyde + Ammonia + Hydrogen peroxide (R02613, EC 1.4.3.4). Catalysed by monoamine oxidase: BZZ01_12420, BZZ01_18105.
